L-isoleucine biosynthesis in Pseudomonas bijieensis

Class: Amino-acid biosynthesis. Proteins placed by automatic annotation (unreviewed entries).

Sub-pathway: 2-oxobutanoate from L-threonine
Step 1 of 1: threonine ammonia-lyase (EC 4.3.1.19). Genes: ilvA (GN234_16905, A0A6N1CF25), ilvA (GN234_04035, A0A6N1CI81)
  L-threonine = 2-oxobutanoate + NH4(+) [RHEA:22108]

Sub-pathway: L-isoleucine from 2-oxobutanoate
Step 1 of 4: acetolactate synthase (EC 2.2.1.6). Genes: ilvN (GN234_22950, A0A6N1CIM9), GN234_22945 (A0A6N1CJ13)
  2 pyruvate + H(+) = (2S)-2-acetolactate + CO2 [RHEA:25249]
Step 2 of 4: ketol-acid reductoisomerase (NADP(+)) (EC 1.1.1.86); ketol-acid reductoisomerase [NAD(P)(+)] (EC 1.1.1.383). Genes: ilvC (GN234_22955, A0A6N1CJV8)
  (2R)-2,3-dihydroxy-3-methylbutanoate + NADP(+) = (2S)-2-acetolactate + NADPH + H(+) [RHEA:22068]
  (2R,3R)-2,3-dihydroxy-3-methylpentanoate + NADP(+) = (S)-2-ethyl-2-hydroxy-3-oxobutanoate + NADPH + H(+) [RHEA:13493]
Step 3 of 4: dihydroxy-acid dehydratase (EC 4.2.1.9). Genes: ilvD (GN234_19990, A0A6N1CWK4)
  (2R,3R)-2,3-dihydroxy-3-methylpentanoate = (S)-3-methyl-2-oxopentanoate + H2O [RHEA:27694]
  (2R)-2,3-dihydroxy-3-methylbutanoate = 3-methyl-2-oxobutanoate + H2O [RHEA:24809]
